# ATP-dependent chromatin remodeling - Natator depressus (flatback sea turtle)
KEGG pathway nds03082
Organism: Natator depressus (flatback sea turtle) (Eukaryotes > Animals > Reptiles > Testudines)
Projected from a reference pathway through KEGG orthologs, so not all of it need apply to this organism.
Only part of this genome's gene assignments is listed here.
Class: Genetic Information Processing > Chromosome

[Genes]
* POLE3 (141999800): DNA polymerase epsilon subunit 3 [K02326; EC 2.7.7.7]
* RUVBL1 (141990459): RuvB-like protein 1 [K04499; EC 5.6.2.4]
* UCHL5 (141992278): ubiquitin carboxyl-terminal hydrolase L5 [K05610; EC 3.4.19.12]
* HDAC1 (141974489): histone deacetylase 1/2 [K06067; EC 3.5.1.98]
* HDAC2 (141984843): histone deacetylase 1/2 [K06067; EC 3.5.1.98]
* TRRAP (141994838): transformation/transcription domain-associated protein [K08874]
* YY1 (141989484): transcription factor YY [K09201]
* RBBP4 (141974498): histone-binding protein RBBP4 [K10752]
* H2AZ1 (141986301): histone H2A.Z [K11251]
* KAT5 (141990534): histone acetyltransferase HTATIP [K11304; EC 2.3.1.48]
* EP400 (141999489): E1A-binding protein p400 [K11320; EC 5.6.2.-]
* 141999567: E1A-binding protein p400 [K11320; EC 5.6.2.-]
* BRD8 (141991799): bromodomain-containing protein 8 [K11321]
* DMAP1 (141992996): DNA methyltransferase 1-associated protein 1 [K11324]
* ACTL6A (141993823): actin-like protein 6A [K11340]
* MBD2 (141988065): methyl-CpG-binding domain protein 2 [K11590]
* SMARCA4 (141974826): SWI/SNF-related matrix-associated actin-dependent regulator of chromatin subfamily A member 2/4 [K11647; EC 5.6.2.-]
* SMARCA2 (141987698): SWI/SNF-related matrix-associated actin-dependent regulator of chromatin subfamily A member 2/4 [K11647; EC 5.6.2.-]
* SMARCB1 (141999415): SWI/SNF-related matrix-associated actin-dependent regulator of chromatin subfamily B member 1 [K11648]
* SMARCC2 (141975399): SWI/SNF-related matrix-associated actin-dependent regulator of chromatin subfamily C [K11649]
* SMARCC1 (141983394): SWI/SNF-related matrix-associated actin-dependent regulator of chromatin subfamily C [K11649]
* SMARCD1 (141974949): SWI/SNF-related matrix-associated actin-dependent regulator of chromatin subfamily D [K11650]
* SMARCD2 (141978594): SWI/SNF-related matrix-associated actin-dependent regulator of chromatin subfamily D [K11650]
* SMARCD3 (141983463): SWI/SNF-related matrix-associated actin-dependent regulator of chromatin subfamily D [K11650]
* ARID1A (141974666): AT-rich interactive domain-containing protein 1 [K11653]
* ARID1B (141985008): AT-rich interactive domain-containing protein 1 [K11653]
* SMARCA5 (141986444): SWI/SNF-related matrix-associated actin-dependent regulator of chromatin subfamily A member 5 [K11654; EC 5.6.2.-]
* BAZ1A (141989334): bromodomain adjacent to zinc finger domain protein 1A [K11655]
* RSF1 (141989129): remodeling and spacing factor 1 [K11657]
* BAZ1B (142000609): bromodomain adjacent to zinc finger domain protein 1B [K11658]
* RBBP7 (141995902): histone-binding protein RBBP7 [K11659]
* SRCAP (141988519): helicase SRCAP/SWR1 [K11661; EC 5.6.2.-]
* ACTR6 (141980532): actin-related protein 6 [K11662]
* INO80 (141989242): chromatin-remodeling ATPase INO80 [K11665; EC 5.6.2.-]
* INO80D (141996151): INO80 complex subunit D [K11668]
* ACTR8 (141990506): actin-related protein 8 [K11673]
* MCRS1 (141974781): microspherule protein 1 [K11674]
* SMARCA1 (141993160): SWI/SNF-related matrix-associated actin-dependent regulator of chromatin subfamily A member 1 [K11727; EC 5.6.2.-]
* PBRM1 (141990710): protein polybromo-1 [K11757]
* ARID2 (141980696): AT-rich interactive domain-containing protein 2 [K11765]
* DPF2 (141990586): zinc finger protein ubi-d4 [K13196]
* BAZ2A (141975028): bromodomain adjacent to zinc finger domain protein 2A [K15224]
* SS18 (141982421): protein SSXT [K15623]
* SS18L1 (141997348): protein SSXT [K15623]
* BRD9 (141982792): bromodomain-containing protein 9 [K22184]
* PHF10 (141985059): BRG1-associated factor 45A [K22197]
* DPF1 (141976648): zinc finger protein neuro-d4/cer-d4 [K22198]
* DPF3 (141989186): zinc finger protein neuro-d4/cer-d4 [K22198]
* GATAD2B (141977077): transcriptional repressor p66 [K23194]
* GATAD2A (141977673): transcriptional repressor p66 [K23194]
* CECR2 (141977283): cat eye syndrome critical region protein 2 [K25830]
